Na+-translocating NADH dehydrogenase in SAR92 clade bacterium H455

Genome GCA_024802545.1 (Gammaproteobacteria); 7 of 7 orthologous groups present.

- NqrA, Na+-transporting NADH:ubiquinone oxidoreductase, subunit NqrA (COG1726; EC 7.2.1.1): NYF23_09275 (UVW34212.1, 446 aa)
  a ubiquinone + n Na(+)(in) + NADH + H(+) = a ubiquinol + n Na(+)(out) + NAD(+)
- NqrB, Na+-transporting NADH:ubiquinone oxidoreductase, subunit NqrB (COG1805; EC 7.2.1.1): NYF23_09270 (UVW34211.1, 397 aa)
  a ubiquinone + n Na(+)(in) + NADH + H(+) = a ubiquinol + n Na(+)(out) + NAD(+)
- NqrC, Na+-transporting NADH:ubiquinone oxidoreductase, subunit NqrC (COG2869; EC 7.2.1.1): NYF23_09265 (UVW34210.1, 255 aa)
  a ubiquinone + n Na(+)(in) + NADH + H(+) = a ubiquinol + n Na(+)(out) + NAD(+)
- NqrD, Na+-transporting NADH:ubiquinone oxidoreductase, subunit NqrD (COG1347; EC 7.2.1.1): NYF23_09260 (UVW34209.1, 220 aa)
  a ubiquinone + n Na(+)(in) + NADH + H(+) = a ubiquinol + n Na(+)(out) + NAD(+)
- NqrE, Na+-transporting NADH:ubiquinone oxidoreductase, subunit NqrE (COG2209; EC 7.2.1.1): NYF23_09255 (UVW34208.1, 202 aa)
  a ubiquinone + n Na(+)(in) + NADH + H(+) = a ubiquinol + n Na(+)(out) + NAD(+)
- NqrF, Na+-transporting NADH:ubiquinone oxidoreductase, subunit NqrF (COG2871; EC 7.2.1.1): NYF23_02125 (UVW35418.1, 353 aa), NYF23_09250 (UVW34207.1, 407 aa)
  a ubiquinone + n Na(+)(in) + NADH + H(+) = a ubiquinol + n Na(+)(out) + NAD(+)
- NqrM, Na+-NQR maturation protein NqrM (COG2991): NYF23_09240 (UVW34205.1, 81 aa)
